Phospholipid metabolism in Allocoprococcus comes

Class: Lipid metabolism. Proteins placed by automatic annotation (unreviewed entries).

Member: acyl phosphate:glycerol-3-phosphate acyltransferase (EC 2.3.1.275). Genes: plsY (DWX03_00315, A0A173R8K5)
  an acyl phosphate + sn-glycerol 3-phosphate = a 1-acyl-sn-glycero-3-phosphate + phosphate [RHEA:34075]
Member: phosphate acyltransferase (EC 2.3.1.274). Genes: plsX (DWX03_03500, A0A3E4GSF1)
  a fatty acyl-[ACP] + phosphate = an acyl phosphate + holo-[ACP] [RHEA:42292]
